Organism: Actinidia chinensis
Source: MapMan bin assignment (PLAZA 5.0)

Genes assigned to this bin (1):
- Actinidia04816

MapMan bin: Photosynthesis > photophosphorylation > chlororespiration > NADH dehydrogenase-like (NDH) complex > assembly and maintenance > assembly factor (PQL3)
Identifier: 1.1.8.1.6.11
Parent bin: Photosynthesis > photophosphorylation > chlororespiration > NADH dehydrogenase-like (NDH) complex > assembly and maintenance
